Organism: Kluyvera genomosp. 3. Proteins placed by automatic annotation (unreviewed entries).

Member: L-rhamnose mutarotase (EC 5.1.3.32). Genes: rhaM (GY169_23095, A0A6G9RTD2)
  alpha-L-rhamnose = beta-L-rhamnose [RHEA:25584]

Pathway: L-rhamnose metabolism (carbohydrate metabolism) in Kluyvera genomosp. 3.
